Organism: Hymenobacter crusticola. Proteins placed by automatic annotation (unreviewed entries).

Sub-pathway: CO(2) and NH(3) from urea (urease route)
Step 1 of 1: urease (EC 3.5.1.5). Genes: ureC (BXP70_20065, A0A243W9E5), ureB (BXP70_20055, A0A243W9K6)
  urea + 2 H2O + H(+) = hydrogencarbonate + 2 NH4(+) [RHEA:20557]

Pathway: urea degradation (nitrogen metabolism) in Hymenobacter crusticola.
